Tyrosine metabolism - Burkholderia mallei NCTC 10247
KEGG pathway bmaz00350
Organism: Burkholderia mallei NCTC 10247 (Prokaryotes > Bacteria > Betaproteobacteria > Burkholderia)
Projected from a reference pathway through KEGG orthologs, so not all of it need apply to this organism.
Class: Metabolism > Amino acid metabolism

[Tyrosine degradation, tyrosine => homogentisate (module M00044, complete in this genome)]
1) L-Tyrosine <=> 3-(4-Hydroxyphenyl)pyruvate. L-Tyrosine + 2-Oxoglutarate <=> 3-(4-Hydroxyphenyl)pyruvate + L-Glutamate (R00734, EC 2.6.1.57, 2.6.1.9). Catalysed by histidinol-phosphate aminotransferase: BM44_2144, hisC (BM44_419), hisC (BM44_568); aromatic-amino-acid transaminase: BM44_4100, tyrB (BM44_4755).
2) 3-(4-Hydroxyphenyl)pyruvate => Homogentisate. 3-(4-Hydroxyphenyl)pyruvate + Oxygen <=> Homogentisate + CO2 (R02521, EC 1.13.11.27). Catalysed by 4-hydroxyphenylpyruvate dioxygenase: hppD (BM44_2992).
3) Homogentisate => 4-Maleylacetoacetate. Homogentisate + Oxygen <=> 4-Maleylacetoacetate (R02519, EC 1.13.11.5). Catalysed by homogentisate 1,2-dioxygenase: hmgA (BM44_1294).
4) 4-Maleylacetoacetate <=> 4-Fumarylacetoacetate (R03181, EC 5.2.1.2). Catalysed by maleylacetoacetate isomerase: maiA (BM44_424).
5) 4-Fumarylacetoacetate => Acetoacetate + Fumarate. Acetoacetate + Fumarate <=> 4-Fumarylacetoacetate + H2O (R01364, EC 3.7.1.2). Catalysed by fumarylacetoacetase: fahA (BM44_1295); fumarylacetoacetate (FAA) hydrolase: BM44_156.

[Homoprotocatechuate degradation, homoprotocatechuate => 2-oxohept-3-enedioate (module M00533, complete in this genome)]
1) 3,4-Dihydroxyphenylacetate <=> 2-Hydroxy-5-carboxymethylmuconate semialdehyde. 3,4-Dihydroxyphenylacetate + Oxygen <=> 2-Hydroxy-5-carboxymethylmuconate semialdehyde (R03303, EC 1.13.11.15). Catalysed by 3,4-dihydroxyphenylacetate 2,3-dioxygenase: hpaD (BM44_4559).
2) 2-Hydroxy-5-carboxymethylmuconate semialdehyde <=> 5-Carboxymethyl-2-hydroxymuconate. 2-Hydroxy-5-carboxymethylmuconate semialdehyde + NAD+ + H2O <=> 5-Carboxymethyl-2-hydroxymuconate + NADH + H+ (R04418, EC 1.2.1.60). Catalysed by 5-carboxymethyl-2-hydroxymuconic-semialdehyde dehydrogenase: hpaE (BM44_4560).
3) 5-Carboxymethyl-2-hydroxymuconate <=> 5-Carboxy-2-oxohept-3-enedioate (R04379, EC 5.3.3.10). Catalysed by 5-carboxymethyl-2-hydroxymuconate isomerase: BM44_4558.
4) 5-Carboxy-2-oxohept-3-enedioate => 2-Hydroxyhepta-2,4-dienedioate. 5-Carboxy-2-oxohept-3-enedioate <=> 2-Hydroxyhepta-2,4-dienedioate + CO2 (R04380, EC 4.1.1.68). Catalysed by 5-oxopent-3-ene-1,2,5-tricarboxylate decarboxylase / 2-hydroxyhepta-2,4-diene-1,7-dioate isomerase: hpaG (BM44_4561), hpaG (BM44_4562).
5) 2-Hydroxyhepta-2,4-dienedioate <=> 2-Oxohept-3-enedioate. 2-Oxohept-3-enedioate <=> 2-Hydroxyhepta-2,4-dienedioate (R04134, EC 5.3.3.-). Catalysed by 5-oxopent-3-ene-1,2,5-tricarboxylate decarboxylase / 2-hydroxyhepta-2,4-diene-1,7-dioate isomerase: hpaG.

[Further reactions]
- 3,4-Dihydroxyphenylacetaldehyde => 3,4-Dihydroxyphenylacetate. 3,4-Dihydroxyphenylacetaldehyde + NAD+ + H2O <=> 3,4-Dihydroxyphenylacetate + NADH + H+ (R03300, EC 1.2.1.39). Catalysed by phenylacetaldehyde dehydrogenase: feaB (BM44_4122), BM44_612.
- 4-Hydroxyphenylacetaldehyde <=> 4-Hydroxyphenylacetate. 4-Hydroxyphenylacetaldehyde + NAD+ + H2O <=> 4-Hydroxyphenylacetate + NADH + H+ (R02695, EC 1.2.1.39). Catalysed by phenylacetaldehyde dehydrogenase: feaB, BM44_612.
- 3-Fumarylpyruvate => Pyruvate + Fumarate. 3-Fumarylpyruvate + H2O <=> Fumarate + Pyruvate (R01085, EC 3.7.1.20). Catalysed by fumarylpyruvate hydrolase: BM44_4285.
- 2-Hydroxyhepta-2,4-dienedioate => 2,4-Dihydroxyhept-2-enedioate. 2-Hydroxyhepta-2,4-dienedioate + H2O <=> 2,4-Dihydroxyhept-2-enedioate (R06897, EC 4.2.1.-). Catalysed by 2-oxo-hept-3-ene-1,7-dioate hydratase: hpaH (BM44_4557).
- 2,4-Dihydroxyhept-2-enedioate => Succinate semialdehyde. Succinate semialdehyde + Pyruvate <=> 2,4-Dihydroxyhept-2-enedioate (R01647, EC 4.1.2.52). Catalysed by 4-hydroxy-2-oxoheptanedioate aldolase: BM44_4555.
- Succinate semialdehyde => Succinate. Succinate semialdehyde + NAD+ + H2O <=> Succinate + NADH + H+ (R00713, EC 1.2.1.16). Catalysed by succinate-semialdehyde dehydrogenase / glutarate-semialdehyde dehydrogenase: gabD (BM44_4948).
- Succinate semialdehyde => Succinate. Succinate semialdehyde + NADP+ + H2O <=> Succinate + NADPH + H+ (R00714, EC 1.2.1.16, 1.2.1.79). Catalysed by succinate-semialdehyde dehydrogenase / glutarate-semialdehyde dehydrogenase: gabD.
- 2-Oxohept-3-enedioate => 2,4-Dihydroxyhept-2-enedioate. 2-Oxohept-3-enedioate + H2O <=> 2,4-Dihydroxyhept-2-enedioate (R04132, EC 4.2.1.-). Catalysed by 2-oxo-hept-3-ene-1,7-dioate hydratase: hpaH.
- 3,4-Dihydroxyphenylethyleneglycol <=> 3,4-Dihydroxymandelaldehyde. 3,4-Dihydroxyphenylethyleneglycol + NAD+ <=> 3,4-Dihydroxymandelaldehyde + NADH + H+ (R04880, EC 1.1.1.1). Catalysed by S-(hydroxymethyl)glutathione dehydrogenase / alcohol dehydrogenase: BM44_2904; alcohol dehydrogenase, propanol-preferring: BM44_3511, BM44_3538.

[Modules complete in this genome]
- Tyrosine degradation, tyrosine => homogentisate (M00044)
- Homoprotocatechuate degradation, homoprotocatechuate => 2-oxohept-3-enedioate (M00533)
